L-valine biosynthesis in Pseudoclavibacter chungangensis

Class: Amino-acid biosynthesis. Proteins placed by automatic annotation (unreviewed entries).

Sub-pathway: L-valine from pyruvate
Step 1 of 4: acetolactate synthase (EC 2.2.1.6). Genes: ilvN (F8O01_06320, A0A7J5BZG0), F8O01_06315 (A0A7J5C052)
  2 pyruvate + H(+) = (2S)-2-acetolactate + CO2 [RHEA:25249]
Step 2 of 4: ketol-acid reductoisomerase (NADP(+)) (EC 1.1.1.86); ketol-acid reductoisomerase [NAD(P)(+)] (EC 1.1.1.383). Genes: ilvC (F8O01_06325, A0A7J5BYW0)
  (2R)-2,3-dihydroxy-3-methylbutanoate + NADP(+) = (2S)-2-acetolactate + NADPH + H(+) [RHEA:22068]
  (2R,3R)-2,3-dihydroxy-3-methylpentanoate + NADP(+) = (S)-2-ethyl-2-hydroxy-3-oxobutanoate + NADPH + H(+) [RHEA:13493]
Step 3 of 4: dihydroxy-acid dehydratase (EC 4.2.1.9). Genes: ilvD (F8O01_06310, A0A7J5BYW5)
  (2R,3R)-2,3-dihydroxy-3-methylpentanoate = (S)-3-methyl-2-oxopentanoate + H2O [RHEA:27694]
  (2R)-2,3-dihydroxy-3-methylbutanoate = 3-methyl-2-oxobutanoate + H2O [RHEA:24809]
Step 4 of 4: branched-chain-amino-acid transaminase (EC 2.6.1.42). Genes: F8O01_17000 (A0A7J5BMC2)
  L-leucine + 2-oxoglutarate = 4-methyl-2-oxopentanoate + L-glutamate [RHEA:18321]
  L-isoleucine + 2-oxoglutarate = (S)-3-methyl-2-oxopentanoate + L-glutamate [RHEA:24801]
  L-valine + 2-oxoglutarate = 3-methyl-2-oxobutanoate + L-glutamate [RHEA:24813]
